Streptomycin biosynthesis - Radiobacillus kanasensis
KEGG pathway rax00521
Organism: Radiobacillus kanasensis (Prokaryotes > Bacteria > Bacilli > Radiobacillus)
Genes are placed on KEGG's reference pathway by orthology. The organism may not use every step.
Class: Metabolism > Biosynthesis of other secondary metabolites

## Reactions
  D-Glucose 1-phosphate <=> D-Glucose 6-phosphate (R08639, EC 5.4.2.2). Catalysed by phosphoglucomutase: KO561_17750.
  1D-myo-Inositol 3-phosphate => myo-Inositol. 1D-myo-Inositol 3-phosphate + H2O <=> myo-Inositol + Orthophosphate (R01187, EC 3.1.3.25). Catalysed by myo-inositol-1(or 4)-monophosphatase: KO561_08150.
  D-Glucose => D-Glucose 6-phosphate. ATP + D-Glucose <=> ADP + D-Glucose 6-phosphate (R00299, EC 2.7.1.2). Catalysed by glucokinase: KO561_11135, KO561_19830.
